Organism: Zea mays
Source: MapMan bin assignment (MapMan store resource 537)

Genes assigned to this bin (1):
- LOC100274447 (uncharacterized LOC100274447)

MapMan bin: Protein modification > glycosylation > N-linked glycosylation > complex N-glycan maturation > N-acetylglucosamine transferase (GnT-I)
Identifier: 18.1.1.6.5
Parent bin: Protein modification > glycosylation > N-linked glycosylation > complex N-glycan maturation
